Tetrahydrofolate biosynthesis in Sphingobium wenxiniae

Class: Cofactor biosynthesis. Proteins placed by automatic annotation (unreviewed entries).

Sub-pathway: 2-amino-4-hydroxy-6-hydroxymethyl-7,8-dihydropteridine diphosphate from 7,8-dihydroneopterin triphosphate
Step 3 of 4: dihydroneopterin aldolase (EC 4.1.2.25). Genes: IQ35_03731 (A0A562K4F0)
  7,8-dihydroneopterin = 6-hydroxymethyl-7,8-dihydropterin + glycolaldehyde [RHEA:10540]

Sub-pathway: 7,8-dihydrofolate from 2-amino-4-hydroxy-6-hydroxymethyl-7,8-dihydropteridine diphosphate and 4-aminobenzoate
Step 2 of 2: tetrahydrofolate synthase (EC 6.3.2.17). Genes: ATN00_14090 (A0A0S3F0T6)
  (6S)-5,6,7,8-tetrahydrofolyl-(gamma-L-Glu)(n) + L-glutamate + ATP = (6S)-5,6,7,8-tetrahydrofolyl-(gamma-L-Glu)(n+1) + ADP + phosphate + H(+) [RHEA:10580]
Step 2 of 2: tetrahydrofolate synthase (EC 6.3.2.17); dihydrofolate synthase (EC 6.3.2.12). Genes: IQ35_00963 (A0A562KKI1)
  (6S)-5,6,7,8-tetrahydrofolyl-(gamma-L-Glu)(n) + L-glutamate + ATP = (6S)-5,6,7,8-tetrahydrofolyl-(gamma-L-Glu)(n+1) + ADP + phosphate + H(+) [RHEA:10580]
  7,8-dihydropteroate + L-glutamate + ATP = 7,8-dihydrofolate + ADP + phosphate + H(+) [RHEA:23584]
  10-formyltetrahydrofolyl-(gamma-L-Glu)(n) + L-glutamate + ATP = 10-formyltetrahydrofolyl-(gamma-L-Glu)(n+1) + ADP + phosphate + H(+) [RHEA:51904]
  (6R)-5,10-methylenetetrahydrofolyl-(gamma-L-Glu)(n) + L-glutamate + ATP = (6R)-5,10-methylenetetrahydrofolyl-(gamma-L-Glu)(n+1) + ADP + phosphate + H(+) [RHEA:51912]

Sub-pathway: 5,6,7,8-tetrahydrofolate from 7,8-dihydrofolate
Step 1 of 1: dihydrofolate reductase (EC 1.5.1.3). Genes: ATN00_10895 (A0A0S3EZ55), IQ35_00464 (A0A562KRP0)
  (6S)-5,6,7,8-tetrahydrofolate + NADP(+) = 7,8-dihydrofolate + NADPH + H(+) [RHEA:15009]

Not placed at a step:
Other members. Genes: ATN00_13265 (A0A0S3F0B5), IQ35_00004 (A0A562KPV2)
